NAD(+) biosynthesis in Streptomyces violaceus subsp. violarus

Class: Cofactor biosynthesis. Proteins placed by automatic annotation (unreviewed entries).

Sub-pathway: iminoaspartate from L-aspartate (oxidase route)
Step 1 of 1: L-aspartate oxidase (EC 1.4.3.16). Genes: FHS41_004868 (A0A7W5F393)
  L-aspartate + O2 = iminosuccinate + H2O2 [RHEA:25876]

Sub-pathway: nicotinate D-ribonucleotide from nicotinate
Step 1 of 1: nicotinate phosphoribosyltransferase (EC 6.3.4.21). Genes: FHS41_003944 (A0A7W4ZRT5)
  5-phospho-alpha-D-ribose 1-diphosphate + nicotinate + ATP + H2O = nicotinate beta-D-ribonucleotide + ADP + phosphate + diphosphate [RHEA:36163]

Sub-pathway: quinolinate from L-kynurenine
Step 2 of 3: kynureninase (EC 3.7.1.3). Genes: kynU (FHS41_004642, A0A7W5F2Z6)
  L-kynurenine + H2O = anthranilate + L-alanine + H(+) [RHEA:16813]
  3-hydroxy-L-kynurenine + H2O = 3-hydroxyanthranilate + L-alanine + H(+) [RHEA:25143]

Sub-pathway: quinolinate from iminoaspartate
Step 1 of 1: quinolinate synthase (EC 2.5.1.72). Genes: nadA (FHS41_005749, A0A7W5F3Z5)
  iminosuccinate + dihydroxyacetone phosphate = quinolinate + phosphate + 2 H2O + H(+) [RHEA:25888]

Sub-pathway: nicotinate D-ribonucleotide from quinolinate
Step 1 of 1: nicotinate-nucleotide diphosphorylase (carboxylating) (EC 2.4.2.19). Genes: FHS41_004869 (A0A7W5F365)
  nicotinate beta-D-ribonucleotide + CO2 + diphosphate = quinolinate + 5-phospho-alpha-D-ribose 1-diphosphate + 2 H(+) [RHEA:12733]

Sub-pathway: deamido-NAD(+) from nicotinate D-ribonucleotide
Step 1 of 1: nicotinate-nucleotide adenylyltransferase (EC 2.7.7.18). Genes: nadD (FHS41_003551, A0A7W4ZR18)
  nicotinate beta-D-ribonucleotide + ATP + H(+) = deamido-NAD(+) + diphosphate [RHEA:22860]

Sub-pathway: NAD(+) from deamido-NAD(+) (L-Gln route)
Step 1 of 1: NAD(+) synthase (glutamine-hydrolyzing) (EC 6.3.5.1). Genes: nadE (FHS41_005655, A0A7W4ZV49)
  deamido-NAD(+) + L-glutamine + ATP + H2O = L-glutamate + AMP + diphosphate + NAD(+) + H(+) [RHEA:24384]
